One subsystem of EMBL GEMs Niastella populi 208, a genome-scale metabolic model of Niastella populi 208: 3 reactions and 3 genes.
The model file names no subsystems; reactions are grouped by the subsystem or pathway that their identifiers have in BiGG, VMH, KEGG or MetaCyc, so a group may be only a fragment of its pathway.

reaction | equation | compartment | EC | gene rule | PMID
ACP1 FMN | FMN + H2O → Phosphate + Riboflavin | cytosol | 3.1.3.2 | WP_081166951.1 | -
GTP cyclohydrolase II | GTP + 3 H2O → Formate + 2 H+ + Diphosphate + 2 5 Diamino 6 hydroxy 4 5 phosphoribosylamino pyrimidine | cytosol | - | WP_081163479.1 | -
Diaminohydroxyphosphoribosylaminopyrimidine deaminase | H+ + H2O + 2 5 Diamino 6 hydroxy 4 5 phosphoribosylamino pyrimidine → 5-Amino-6-(5'-phosphoribosylamino)uracil + Ammonium | cytosol | - | WP_081164250.1 | -

Genes: WP_081166951.1, WP_081164250.1, WP_081163479.1

Subsystem: Riboflavin metabolism